Organism: Brevundimonas basaltis. Proteins placed by automatic annotation (unreviewed entries).

Sub-pathway: biotin from 7,8-diaminononanoate
Step 2 of 2: biotin synthase (EC 2.8.1.6). Genes: bioB (HNQ67_001514, A0A7W8HZT9)
  (4R,5S)-dethiobiotin + (sulfur carrier)-SH + 2 reduced [2Fe-2S]-[ferredoxin] + 2 S-adenosyl-L-methionine = (sulfur carrier)-H + biotin + 2 5'-deoxyadenosine + 2 L-methionine + 2 oxidized [2Fe-2S]-[ferredoxin] [RHEA:22060]

Pathway: biotin biosynthesis (cofactor biosynthesis) in Brevundimonas basaltis.
